A KEGG organism pathway
Organism: Olleya sp. Bg11-27 (Prokaryotes > Bacteria > Bacteroidota > Olleya)
Projected from a reference pathway through KEGG orthologs, so not all of it need apply to this organism.

Reactions:
Octadecanoyl-[acyl-carrier protein] => Oleoyl-[acyl-carrier protein]. Octadecanoyl-[acyl-carrier protein] + 2 Reduced ferredoxin + Oxygen + 2 H+ <=> Oleoyl-[acyl-carrier protein] + 2 Oxidized ferredoxin + 2 H2O (R03370, EC 1.14.19.2). Catalysed by acyl-[acyl-carrier protein] desaturase: CW732_03730.
Stearoyl-CoA => Oleoyl-CoA. Stearoyl-CoA + 2 Ferrocytochrome b5 + Oxygen + 2 H+ <=> Oleoyl-CoA + 2 Ferricytochrome b5 + 2 H2O (R02222, EC 1.14.19.1). Catalysed by stearoyl-CoA desaturase (Delta-9 desaturase): CW732_14570.
Palmitoyl-CoA => Palmitoleoyl-CoA. Palmitoyl-CoA + 2 Ferrocytochrome b5 + Oxygen + 2 H+ <=> Palmitoleoyl-CoA + 2 Ferricytochrome b5 + 2 H2O (R12173, EC 1.14.19.1). Catalysed by stearoyl-CoA desaturase (Delta-9 desaturase): CW732_14570.

This pathway is Biosynthesis of unsaturated fatty acids - Olleya sp. Bg11-27.
KEGG pathway oll01040
Class: Metabolism > Lipid metabolism
